Organism: Chara braunii
Source: MapMan bin assignment (PLAZA 5.0)

Canonical component alpha (1):
CBR_g46703

Component beta (2):
CBR_g55033 CBR_g12176

MapMan bin: Multi-process regulation > G-protein-dependent signalling > heterotrimeric G-protein complex
Identifier: 27.9.2
Parent bin: Multi-process regulation > G-protein-dependent signalling
Child terms with annotated genes: Multi-process regulation > G-protein-dependent signalling > heterotrimeric G-protein complex > canonical component alpha (GPA) (1); Multi-process regulation > G-protein-dependent signalling > heterotrimeric G-protein complex > component beta (2)
